# Protein biosynthesis > organelle machinery > plastidial ribosome > small ribosomal subunit proteome > component psRPS21 or mtRPS21

Organism: Sorghum bicolor
Source: MapMan bin assignment (PLAZA 5.0)

Genes assigned to this bin (3):
- LOC8074048 (uncharacterized LOC8074048)
- LOC8066124 (30S ribosomal protein S21, chloroplastic)
- LOC8079435 (30S ribosomal protein S21, chloroplastic)

Identifier: 17.7.2.2.21
Parent bin: Protein biosynthesis > organelle machinery > plastidial ribosome > small ribosomal subunit proteome
